Farnesyl diphosphate phosphatase (Uncharacterized protein, Phos10352, UniProt M9PJJ5)

Organism: Drosophila melanogaster
EC: 3.1.3.-, 3.1.3.16, 3.1.3.41

Reactions catalysed
Farnesyl pyrophosphate + 2 Water => 2 Phosphate + Farnesol